EMBL GEMs Lactobacillus ghanensis DSM 18630: Arginine and proline metabolism
Organism: Lactobacillus ghanensis DSM 18630
21 reactions and 20 genes.
The model file names no subsystems; reactions are grouped by the subsystem or pathway that their identifiers have in BiGG, VMH, KEGG or MetaCyc, so a group may be only a fragment of its pathway.

1. 4-aminobutyrate transaminase (ABTA), EC 2.6.1.19
   4-Aminobutanoate + 2-Oxoglutarate → L-Glutamate + Succinic semialdehyde  (cytosol)
   Genes: FC89_RS06010 or FC89_RS06535 or FC89_RS11590

2. N-acetylglutamate synthase (ACGS), EC 2.3.1.1
   Acetyl-CoA + L-Glutamate → N-Acetyl-L-glutamate + CoA + H+  (cytosol)
   Genes: argJ

3. Acetylglutamate kinase (ACGK), EC 2.7.2.8
   N-Acetyl-L-glutamate + ATP → N-Acetyl-L-glutamyl 5-phosphate + ADP  (cytosol)
   Genes: argB

4. N-acetyl-g-glutamyl-phosphate reductase (AGPR), EC 1.2.1.38
   N-Acetyl-L-glutamate 5-semialdehyde + NADP+ + Phosphate ⇌ N-Acetyl-L-glutamyl 5-phosphate + H+ + NADPH  (cytosol)
   Genes: argC

5. Acetylornithine transaminase (ACOTA), EC 2.6.1.11
   N2-Acetyl-L-ornithine + 2-Oxoglutarate ⇌ N-Acetyl-L-glutamate 5-semialdehyde + L-Glutamate  (cytosol)
   Genes: FC89_RS06380 or FC89_RS11245

6. N-acetylornithine deacetylase (NACODA)
   N-Acetyl-L-glutamate 5-semialdehyde + H2O → Acetate + L-Glutamate 5-semialdehyde  (cytosol)

7. L-glutamate 5-semialdehyde dehydratase (spontaneous) (G5SADs)
   L-Glutamate 5-semialdehyde → 1-Pyrroline-5-carboxylate + H+ + H2O  (cytosol)
   Genes: none (spontaneous)

8. Pyrroline-5-carboxylate reductase (P5CR), EC 1.5.1.2
   1-Pyrroline-5-carboxylate + 2 H+ + NADPH → NADP+ + L-Proline  (cytosol)
   Genes: proC

9. Pyrroline-5-carboxylate reductase(nadh) (P5CRx), EC 1.5.99.8
   1-Pyrroline-5-carboxylate + 2 H+ + NADH → NAD+ + L-Proline  (cytosol)
   Genes: proC

10. Glutamate 5-kinase (GLU5K), EC 2.7.2.11
   ATP + L-Glutamate → ADP + L-Glutamate 5-phosphate  (cytosol)
   Genes: proB

11. Glutamate-5-semialdehyde dehydrogenase (G5SD), EC 1.2.1.41
   L-Glutamate 5-phosphate + H+ + NADPH → L-Glutamate 5-semialdehyde + NADP+ + Phosphate  (cytosol)
   Genes: FC89_RS07925

12. Succinate-semialdehyde dehydrogenase (NAD) (SSALx), EC 1.2.1.24
   H2O + NAD+ + Succinic semialdehyde → 2 H+ + NADH + Succinate  (cytosol)
   Genes: FC89_RS08255

13. Succinate-semialdehyde dehydrogenase (NADP) (SSALy), EC 1.2.1.79
   H2O + NADP+ + Succinic semialdehyde → 2 H+ + NADPH + Succinate  (cytosol)
   Genes: FC89_RS08255

14. Carbamoyl-phosphate synthase (glutamine-hydrolysing) (CBPS), EC 6.3.5.5
   2 ATP + L-Glutamine + H2O + Bicarbonate → 2 ADP + Carbamoyl phosphate + L-Glutamate + 2 H+ + Phosphate  (cytosol)
   Genes: FC89_RS01275 and carB

15. Ornithine carbamoyltransferase (OCBT), EC 2.1.3.3
   Carbamoyl phosphate + Ornithine ⇌ L-Citrulline + H+ + Phosphate  (cytosol)
   Genes: argF or argF

16. Argininosuccinate synthase (ARGSS), EC 6.3.4.5
   L-Aspartate + ATP + L-Citrulline → AMP + N(omega)-(L-Arginino)succinate + H+ + Diphosphate  (cytosol)
   Genes: FC89_RS00710

17. Argininosuccinate lyase (ARGSL), EC 4.3.2.1
   N(omega)-(L-Arginino)succinate ⇌ L-Arginine + Fumarate  (cytosol)
   Genes: argH

18. Ornithine cyclodeaminase (ORNCD), EC 4.3.1.12
   Ornithine → Ammonium + L-Proline  (cytosol)
   Genes: WP_083485436.1

19. Ornithine Decarboxylase (ORNDC), EC 4.1.1.17
   H+ + Ornithine → CO2 + Putrescine  (cytosol)
   Genes: FC89_RS08480

20. Putrescine Transaminase (PTRCTA), EC 2.6.1.82
   2-Oxoglutarate + Putrescine → 4-Aminobutanal + L-Glutamate  (cytosol)
   Genes: FC89_RS06010 or WP_057871710.1

21. Ornithine transaminase (ORNTA), EC 2.6.1.13
   2-Oxoglutarate + Ornithine → L-Glutamate + L-Glutamate 5-semialdehyde  (cytosol)
   Genes: WP_057871710.1 or FC89_RS11245